# External stimuli response > pathogen > defense mechanisms > systemic acquired resistance (SAR) > pipecolic acid metabolism > pipecolate N-hydroxylase (FMO1)

Organism: Durio zibethinus
Source: MapMan bin assignment (PLAZA 5.0)

Genes assigned to this bin (4):
- Duzib150G1300
- Duzib150G1403
- Duzib168G0152
- Duzib168G1475

Identifier: 26.9.3.1.5.3
Parent bin: External stimuli response > pathogen > defense mechanisms > systemic acquired resistance (SAR) > pipecolic acid metabolism
